Organism: Mycobacterium adipatum. Proteins placed by automatic annotation (unreviewed entries).

Sub-pathway: sn-glycerol 3-phosphate from glycerol
Step 1 of 1: glycerol kinase (EC 2.7.1.30). Genes: glpK (A7U43_24730, A0A172UTF0)
  glycerol + ATP = sn-glycerol 3-phosphate + ADP + H(+) [RHEA:21644]

Pathway: glycerol degradation via glycerol kinase pathway (polyol metabolism) in Mycobacterium adipatum.
